Organism: Aquabacterium olei. Proteins placed by automatic annotation (unreviewed entries).

Sub-pathway: 5-aminolevulinate from L-glutamyl-tRNA(Glu)
Step 1 of 2: glutamyl-tRNA reductase (EC 1.2.1.70). Genes: hemA (DEH84_02885, A0A2U8FN85)
  (S)-4-amino-5-oxopentanoate + tRNA(Glu) + NADP(+) = L-glutamyl-tRNA(Glu) + NADPH + H(+) [RHEA:12344]
Step 2 of 2: glutamate-1-semialdehyde 2,1-aminomutase (EC 5.4.3.8). Genes: hemL (DEH84_12910, A0A2U8FT26)
  (S)-4-amino-5-oxopentanoate = 5-aminolevulinate [RHEA:14265]

Sub-pathway: coproporphyrinogen-III from 5-aminolevulinate
Step 1 of 4: porphobilinogen synthase (EC 4.2.1.24). Genes: DEH84_01540 (A0A2U8FPF4)
  2 5-aminolevulinate = porphobilinogen + 2 H2O + H(+) [RHEA:24064]
Step 2 of 4: hydroxymethylbilane synthase (EC 2.5.1.61). Genes: hemC (DEH84_13450, A0A2U8FTX9)
  4 porphobilinogen + H2O = hydroxymethylbilane + 4 NH4(+) [RHEA:13185]
Step 4 of 4: uroporphyrinogen decarboxylase (EC 4.1.1.37). Genes: hemE (DEH84_15980, A0A2U8FUK3)
  uroporphyrinogen III + 4 H(+) = coproporphyrinogen III + 4 CO2 [RHEA:19865]

Sub-pathway: protoporphyrinogen-IX from coproporphyrinogen-III (AdoMet route)
Step 1 of 1: coproporphyrinogen dehydrogenase (EC 1.3.98.3). Genes: hemN (DEH84_06545, A0A2U8FVT9)
  coproporphyrinogen III + 2 S-adenosyl-L-methionine = protoporphyrinogen IX + 2 5'-deoxyadenosine + 2 L-methionine + 2 CO2 [RHEA:15425]

Sub-pathway: protoporphyrinogen-IX from coproporphyrinogen-III (O2 route)
Step 1 of 1: coproporphyrinogen oxidase (EC 1.3.3.3). Genes: hemF (DEH84_04990, A0A2U8FPB5)
  coproporphyrinogen III + O2 + 2 H(+) = protoporphyrinogen IX + 2 CO2 + 2 H2O [RHEA:18257]

Sub-pathway: protoporphyrin-IX from protoporphyrinogen-IX
Step 1 of 1. Genes: DEH84_01545 (A0A2U8FMM4), DEH84_07155 (A0A2U8FQ92)
  protoporphyrinogen IX + 3 A = protoporphyrin IX + 3 AH2 [RHEA:62000]

Pathway: protoporphyrin-IX biosynthesis (porphyrin-containing compound metabolism) in Aquabacterium olei.
